3-deoxy-D-manno-octulosonate biosynthesis in Duganella flavida

Class: Carbohydrate biosynthesis. Proteins placed by automatic annotation (unreviewed entries).

Sub-pathway: 3-deoxy-D-manno-octulosonate from D-ribulose 5-phosphate
Step 2 of 3: 3-deoxy-8-phosphooctulonate synthase (EC 2.5.1.55). Genes: kdsA (GTP46_21285, A0A6L8KCP5)
  D-arabinose 5-phosphate + phosphoenolpyruvate + H2O = 3-deoxy-alpha-D-manno-2-octulosonate-8-phosphate + phosphate [RHEA:14053]
